Organism: Homo sapiens

Components:
1. SLC43A1 (Large neutral amino acids transporter small subunit 3, UniProt O75387)
2. ACKR3 (Atypical chemokine receptor 3, UniProt P25106)
3. GJB2 (Gap junction beta-2 protein, UniProt P29033)
4. ZACN (Ligand-gated cation channel ZACN, UniProt Q401N2)

hu.MAP: huMAP3_14441.1
Evidence: machine learning method evidence used in automatic assertion (ECO:0008004)

Complex: Predicted complex ACKR3-GJB2-SLC43A1-ZACN
Complex Portal accession: CPX-20275